A KEGG organism pathway
Organism: Sphingomonas aliaeris (Prokaryotes > Bacteria > Alphaproteobacteria > Sphingomonas)
The steps and any description are KEGG's general ones. This genome's genes are matched to them by orthology.

[Interactions and regulation (reference wiring, genes placed by orthology)]
* H5J25_14550 [crp] induces expression of H5J25_08245 [zur].

[Genes]
* hfq (H5J25_09265): RNA chaperone Hfq [K03666]
* H5J25_07805: aminodeoxychorismate/anthranilate synthase component II [K01658; EC 4.1.3.27]
* H5J25_12750: 3-deoxy-7-phosphoheptulonate synthase class II [K01626; EC 2.5.1.54]
* H5J25_00670: response regulator transcription factor [K07667]
* H5J25_07110: long-chain fatty acid--CoA ligase [K01897; EC 6.2.1.3]
* H5J25_12890: AMP-binding protein [K01897; EC 6.2.1.3]
* H5J25_14550: Crp/Fnr family transcriptional regulator [K10914]
* H5J25_08245: transcriptional repressor [K09823]
* ribA (H5J25_17865): GTP cyclohydrolase II [K01497; EC 3.5.4.25]
* ribD (H5J25_17535): bifunctional diaminohydroxyphosphoribosylaminopyrimidine deaminase/5-amino-6-(5-phosphoribosylamino)uracil reductase RibD [K11752; EC 3.5.4.26, 1.1.1.193]
* H5J25_15075: efflux transporter outer membrane subunit [K18139]
* H5J25_11475: ABC transporter substrate-binding protein [K15580]
* yidC (H5J25_07900): membrane protein insertase YidC [K03217]
* secE (H5J25_12640): preprotein translocase subunit SecE [K03073]
* secG (H5J25_09950): preprotein translocase subunit SecG [K03075]
* secY (H5J25_06080): preprotein translocase subunit SecY [K03076]
* yajC (H5J25_16400): preprotein translocase subunit YajC [K03210]
* secA (H5J25_12075): preprotein translocase subunit SecA [K03070; EC 7.4.2.8]
* ftsY (H5J25_11045): signal recognition particle-docking protein FtsY [K03110]
* secB (H5J25_11380): protein-export chaperone SecB [K03071]
* ffh (H5J25_11030): signal recognition particle protein [K03106; EC 3.6.5.4]

The pathway described above: Quorum sensing - Sphingomonas aliaeris
KEGG pathway sari02024
Class: Cellular Processes > Cellular community - prokaryotes
